One subsystem of EMBL GEMs Geminicoccus roseus DSM 18922, a genome-scale metabolic model of Geminicoccus roseus DSM 18922: 111 reactions and 50 genes.
The model file names no subsystems; reactions are grouped by the subsystem or pathway that their identifiers have in BiGG, VMH, KEGG or MetaCyc, so a group may be only a fragment of its pathway.

1. 3-oxoacyl-[acyl-carrier-protein] reductase (n-C4:0), EC 1.1.1.100
   Acetoacetyl-ACP + H+ + NADPH <=> (3R)-3-Hydroxyacyl-[acyl-carrier protein] + NADP+  (cytosol)
   Genes: WP_027133696.1 or WP_027134016.1 or WP_027134753.1 or WP_027135171.1 or WP_027136229.1 or WP_051329505.1

2. 3-hydroxyacyl-[acyl-carrier-protein] dehydratase (n-C4:0), EC 4.2.1.58
   (3R)-3-Hydroxyacyl-[acyl-carrier protein] => But-2-enoyl-[acyl-carrier protein] + H2O  (cytosol)
   Genes: WP_084507830.1

3. Enoyl-[acyl-carrier-protein] reductase (NADH) (n-C4:0), EC 2.3.1.-
   But-2-enoyl-[acyl-carrier protein] + H+ + NADH => Butyryl-ACP (n-C4:0ACP) + NAD+  (cytosol)
   Genes: WP_027133467.1 or WP_027134586.1 or WP_035485827.1

4. 3-oxoacyl-[acyl-carrier-protein] synthase (n-C6:0), EC 2.3.1.86
   Butyryl-ACP (n-C4:0ACP) + H+ + Malonyl-[acyl-carrier protein] => 3-Oxohexanoyl-[acyl-carrier protein] + Acyl carrier protein + CO2  (cytosol)
   Genes: WP_027134557.1 or WP_027134755.1

5. 3-oxoacyl-[acyl-carrier-protein] reductase (n-C6:0), EC 2.3.1.86
   3-Oxohexanoyl-[acyl-carrier protein] + H+ + NADPH <=> (R)-3-Hydroxyhexanoyl-[acyl-carrier protein] + NADP+  (cytosol)
   Genes: WP_027133696.1 or WP_027134016.1 or WP_027134753.1 or WP_027135171.1 or WP_027136229.1 or WP_051329505.1

6. 3-hydroxyacyl-[acyl-carrier-protein] dehydratase (n-C6:0), EC 4.2.1.59
   (R)-3-Hydroxyhexanoyl-[acyl-carrier protein] => H2O + Trans-Hex-2-enoyl-[acyl-carrier protein]  (cytosol)
   Genes: WP_084507830.1

7. Enoyl-[acyl-carrier-protein] reductase (NADH) (n-C6:0), EC 2.3.1.-
   H+ + NADH + Trans-Hex-2-enoyl-[acyl-carrier protein] => Hexanoyl-ACP (n-C6:0ACP) + NAD+  (cytosol)
   Genes: WP_027133467.1 or WP_027134586.1 or WP_035485827.1

8. 3-oxoacyl-[acyl-carrier-protein] synthase (n-C8:0), EC 2.3.1.86
   H+ + Hexanoyl-ACP (n-C6:0ACP) + Malonyl-[acyl-carrier protein] => 3-Oxooctanoyl-[acyl-carrier protein] + Acyl carrier protein + CO2  (cytosol)
   Genes: WP_027134557.1 or WP_027134755.1

9. 3-oxoacyl-[acyl-carrier-protein] reductase (n-C8:0), EC 2.3.1.86
   3-Oxooctanoyl-[acyl-carrier protein] + H+ + NADPH <=> (R)-3-Hydroxyoctanoyl-[acyl-carrier protein] + NADP+  (cytosol)
   Genes: WP_027133696.1 or WP_027134016.1 or WP_027134753.1 or WP_027135171.1 or WP_027136229.1 or WP_051329505.1

10. 3-hydroxyacyl-[acyl-carrier-protein] dehydratase (n-C8:0), EC 4.2.1.59
   (R)-3-Hydroxyoctanoyl-[acyl-carrier protein] => H2O + Trans-Oct-2-enoyl-[acyl-carrier protein]  (cytosol)
   Genes: WP_084507830.1

11. Enoyl-[acyl-carrier-protein] reductase (NADH) (n-C8:0), EC 2.3.1.-
   H+ + NADH + Trans-Oct-2-enoyl-[acyl-carrier protein] => NAD+ + Octanoyl-ACP (n-C8:0ACP)  (cytosol)
   Genes: WP_027133467.1 or WP_027134586.1 or WP_035485827.1

12. 3-oxoacyl-[acyl-carrier-protein] synthase (n-C10:0), EC 2.3.1.86
   H+ + Malonyl-[acyl-carrier protein] + Octanoyl-ACP (n-C8:0ACP) => 3-Oxodecanoyl-[acyl-carrier protein] + Acyl carrier protein + CO2  (cytosol)
   Genes: WP_027134557.1 or WP_027134755.1

13. 3-oxoacyl-[acyl-carrier-protein] reductase (n-C10:0), EC 2.3.1.86
   3-Oxodecanoyl-[acyl-carrier protein] + H+ + NADPH <=> (R)-3-Hydroxydecanoyl-[acyl-carrier protein] + NADP+  (cytosol)
   Genes: WP_027133696.1 or WP_027134016.1 or WP_027134753.1 or WP_027135171.1 or WP_027136229.1 or WP_051329505.1

14. 3-hydroxyacyl-[acyl-carrier-protein] dehydratase (n-C10:0), EC 4.2.1.59
   (R)-3-Hydroxydecanoyl-[acyl-carrier protein] => H2O + Trans-Dec-2-enoyl-[acyl-carrier protein]  (cytosol)
   Genes: WP_084507830.1

15. Enoyl-[acyl-carrier-protein] reductase (NADH) (n-C10:0), EC 2.3.1.-
   H+ + NADH + Trans-Dec-2-enoyl-[acyl-carrier protein] => Decanoyl-ACP (n-C10:0ACP) + NAD+  (cytosol)
   Genes: WP_027133467.1 or WP_027134586.1 or WP_035485827.1

16. 3-oxoacyl-[acyl-carrier-protein] synthase (n-C12:0), EC 2.3.1.86
   Decanoyl-ACP (n-C10:0ACP) + H+ + Malonyl-[acyl-carrier protein] => 3-Oxododecanoyl-[acyl-carrier protein] + Acyl carrier protein + CO2  (cytosol)
   Genes: WP_027134557.1 or WP_027134755.1

17. 3-oxoacyl-[acyl-carrier-protein] reductase (n-C12:0), EC 2.3.1.86
   3-Oxododecanoyl-[acyl-carrier protein] + H+ + NADPH <=> (R)-3-Hydroxydodecanoyl-[acyl-carrier protein] + NADP+  (cytosol)
   Genes: WP_027133696.1 or WP_027134016.1 or WP_027134753.1 or WP_027135171.1 or WP_027136229.1 or WP_051329505.1

18. 3-hydroxyacyl-[acyl-carrier-protein] dehydratase (n-C12:0), EC 4.2.1.59
   (R)-3-Hydroxydodecanoyl-[acyl-carrier protein] => H2O + Trans-Dodec-2-enoyl-[acyl-carrier protein]  (cytosol)
   Genes: WP_084507830.1

19. Enoyl-[acyl-carrier-protein] reductase (NADH) (n-C12:0), EC 2.3.1.-
   H+ + NADH + Trans-Dodec-2-enoyl-[acyl-carrier protein] => Dodecanoyl-ACP (n-C12:0ACP) + NAD+  (cytosol)
   Genes: WP_027133467.1 or WP_027134586.1 or WP_035485827.1

20. 3-oxoacyl-[acyl-carrier-protein] synthase (n-C14:0), EC 2.3.1.86
   Dodecanoyl-ACP (n-C12:0ACP) + H+ + Malonyl-[acyl-carrier protein] => 3-Oxotetradecanoyl-[acyl-carrier protein] + Acyl carrier protein + CO2  (cytosol)
   Genes: WP_027134557.1 or WP_027134755.1

21. 3-oxoacyl-[acyl-carrier-protein] reductase (n-C14:0), EC 2.3.1.86
   3-Oxotetradecanoyl-[acyl-carrier protein] + H+ + NADPH <=> (R)-3-Hydroxytetradecanoyl-[acyl-carrier protein] + NADP+  (cytosol)
   Genes: WP_027133696.1 or WP_027134016.1 or WP_027134753.1 or WP_027135171.1 or WP_027136229.1 or WP_051329505.1

22. 3-hydroxyacyl-[acyl-carrier-protein] dehydratase (n-C14:0), EC 4.2.1.59
   (R)-3-Hydroxytetradecanoyl-[acyl-carrier protein] => H2O + Trans-Tetradec-2-enoyl-[acyl-carrier protein]  (cytosol)
   Genes: WP_084507830.1

23. Enoyl-[acyl-carrier-protein] reductase (NADH) (n-C14:0), EC 2.3.1.-
   H+ + NADH + Trans-Tetradec-2-enoyl-[acyl-carrier protein] => Myristoyl-ACP (n-C14:0ACP) + NAD+  (cytosol)
   Genes: WP_027133467.1 or WP_027134586.1 or WP_035485827.1

24. 3-oxoacyl-[acyl-carrier-protein] synthase (n-C16:0), EC 2.3.1.86
   H+ + Malonyl-[acyl-carrier protein] + Myristoyl-ACP (n-C14:0ACP) => 3-Oxohexadecanoyl-[acyl-carrier protein] + Acyl carrier protein + CO2  (cytosol)
   Genes: WP_027134557.1 or WP_027134755.1

25. 3-oxoacyl-[acyl-carrier-protein] reductase (n-C16:0), EC 2.3.1.86
   3-Oxohexadecanoyl-[acyl-carrier protein] + H+ + NADPH <=> R-3-hydroxypalmitoyl-[acyl-carrier protein] + NADP+  (cytosol)
   Genes: WP_027133696.1 or WP_027134016.1 or WP_027134753.1 or WP_027135171.1 or WP_027136229.1 or WP_051329505.1

26. 3-hydroxyacyl-[acyl-carrier-protein] dehydratase (n-C16:0), EC 4.2.1.59
   R-3-hydroxypalmitoyl-[acyl-carrier protein] => H2O + Trans-Hexadec-2-enoyl-[acyl-carrier protein]  (cytosol)
   Genes: WP_084507830.1

27. Enoyl-[acyl-carrier-protein] reductase (NADH) (n-C16:0), EC 1.3.1.9
   H+ + NADH + Trans-Hexadec-2-enoyl-[acyl-carrier protein] => NAD+ + Palmitoyl-ACP (n-C16:0ACP)  (cytosol)
   Genes: WP_027133467.1 or WP_027134586.1 or WP_035485827.1

28. 3-oxoacyl-[acyl-carrier-protein] synthase (n-C18:0), EC 2.3.1.41
   H+ + Malonyl-[acyl-carrier protein] + Palmitoyl-ACP (n-C16:0ACP) => 3-Oxooctadecanoyl-[acyl-carrier protein] + Acyl carrier protein + CO2  (cytosol)
   Genes: WP_027134557.1 or WP_027134755.1

29. 3-oxoacyl-[acyl-carrier-protein] reductase (n-C18:0), EC 1.1.1.100
   3-Oxooctadecanoyl-[acyl-carrier protein] + H+ + NADPH <=> (R)-3-Hydroxyoctadecanoyl-[acyl-carrier protein] + NADP+  (cytosol)
   Genes: WP_027133696.1 or WP_027134016.1 or WP_027134753.1 or WP_027135171.1 or WP_027136229.1 or WP_051329505.1

30. 3-hydroxyacyl-[acyl-carrier-protein] dehydratase (n-C18:0), EC 4.2.1.61
   (R)-3-Hydroxyoctadecanoyl-[acyl-carrier protein] => H2O + Trans-octadec-2-enoyl-[acyl-carrier protein]  (cytosol)
   Genes: WP_084507830.1

31. Enoyl-[acyl-carrier-protein] reductase (NADH) (n-C18:0), EC 1.3.1.9
   H+ + NADH + Trans-octadec-2-enoyl-[acyl-carrier protein] => NAD+ + Octadecanoyl-ACP (n-C18:0ACP)  (cytosol)
   Genes: WP_027133467.1 or WP_027134586.1 or WP_035485827.1

32. Enoyl-[acyl-carrier-protein] reductase (NADPH) (n-C18:0), EC 1.3.1.10
   H+ + NADPH + Trans-octadec-2-enoyl-[acyl-carrier protein] => NADP+ + Octadecanoyl-ACP (n-C18:0ACP)  (cytosol)
   Genes: WP_027133467.1 or WP_035485827.1

33. Acyl-[acyl-carrier-protein] synthetase  (n-C16:0), EC 6.2.1.20
   Acyl carrier protein + ATP + Hexadecanoate (n-C16:0) => AMP + Palmitoyl-ACP (n-C16:0ACP) + Diphosphate  (cytosol)

34. Acyl-[acyl-carrier-protein] synthetase  (n-C16:1)
   Acyl carrier protein + ATP + Hexadecenoate (n-C16:1) => AMP + Cis-hexadec-9-enoyl-[acyl-carrier protein] (n-C16:1) + Diphosphate  (cytosol)

35. 3-oxoacyl-[acyl-carrier-protein] synthase (n-C18:1), EC 2.3.1.179
   H+ + Cis-hexadec-9-enoyl-[acyl-carrier protein] (n-C16:1) + Malonyl-[acyl-carrier protein] => 3-oxo-cis-vacc-11-enoyl-[acyl-carrier protein] + Acyl carrier protein + CO2  (cytosol)
   Genes: WP_027134557.1 or WP_027134755.1

36. 3-oxoacyl-[acyl-carrier-protein] reductase (n-C18:1), EC 1.1.1.100
   3-oxo-cis-vacc-11-enoyl-[acyl-carrier protein] + H+ + NADPH => (R)-3-hydroxy-cis-vacc-11-enoyl-[acyl-carrier protein] + NADP+  (cytosol)
   Genes: WP_027133696.1 or WP_027134016.1 or WP_027134753.1 or WP_027135171.1 or WP_027136229.1 or WP_051329505.1

37. 3-hydroxyacyl-[acyl-carrier-protein] dehydratase (n-C18:1), EC 4.2.1.61
   (R)-3-hydroxy-cis-vacc-11-enoyl-[acyl-carrier protein] => H2O + Trans-3-cis-11-vacceoyl-[acyl-carrier protein]  (cytosol)
   Genes: WP_084507830.1

38. Enoyl-[acyl-carrier-protein] reductase (NADH) (n-C18:1), EC 1.3.1.9
   H+ + NADH + Trans-3-cis-11-vacceoyl-[acyl-carrier protein] => NAD+ + Cis-octadec-11-enoyl-[acyl-carrier protein] (n-C18:1)  (cytosol)
   Genes: WP_027133467.1 or WP_027134586.1 or WP_035485827.1

39. Enoyl-[acyl-carrier-protein] reductase (NADPH) (n-C18:1), EC 1.3.1.10
   H+ + NADPH + Trans-3-cis-11-vacceoyl-[acyl-carrier protein] => NADP+ + Cis-octadec-11-enoyl-[acyl-carrier protein] (n-C18:1)  (cytosol)
   Genes: WP_027133467.1 or WP_035485827.1

40. Acyl-[acyl-carrier-protein] synthetase  (n-C18:1)
   Acyl carrier protein + ATP + Octadecenoate (n-C18:1) => AMP + Cis-octadec-11-enoyl-[acyl-carrier protein] (n-C18:1) + Diphosphate  (cytosol)

41. Acyl-[acyl-carrier-protein] synthetase  (n-C12:0), EC 6.2.1.
   Acyl carrier protein + ATP + Dodecanoate (n-C12:0) => AMP + Dodecanoyl-ACP (n-C12:0ACP) + Diphosphate  (cytosol)

42. Enoyl-[acyl-carrier-protein] reductase (NADPH) (n-C16:0), EC 1.3.1.10
   H+ + NADPH + Trans-Hexadec-2-enoyl-[acyl-carrier protein] => NADP+ + Palmitoyl-ACP (n-C16:0ACP)  (cytosol)
   Genes: WP_027133467.1 or WP_035485827.1

43. Enoyl-[acyl-carrier-protein] reductase (NADPH) (n-C14:0), EC 2.3.1.86
   H+ + NADPH + Trans-Tetradec-2-enoyl-[acyl-carrier protein] => Myristoyl-ACP (n-C14:0ACP) + NADP+  (cytosol)
   Genes: WP_027133467.1 or WP_035485827.1

44. Enoyl-[acyl-carrier-protein] reductase (NADPH) (n-C12:0), EC 2.3.1.86
   H+ + NADPH + Trans-Dodec-2-enoyl-[acyl-carrier protein] => Dodecanoyl-ACP (n-C12:0ACP) + NADP+  (cytosol)
   Genes: WP_027133467.1 or WP_035485827.1

45. Enoyl-[acyl-carrier-protein] reductase (NADPH) (n-C10:0), EC 2.3.1.86
   H+ + NADPH + Trans-Dec-2-enoyl-[acyl-carrier protein] => Decanoyl-ACP (n-C10:0ACP) + NADP+  (cytosol)
   Genes: WP_027133467.1 or WP_035485827.1

46. Trans-2-decenoyl-ACP isomerase
   Trans-Dec-2-enoyl-[acyl-carrier protein] <=> Cis-dec-3-enoyl-[acyl-carrier protein] (n-C10:1)  (cytosol)
   Genes: WP_084507830.1

47. 3-oxoacyl-[acyl-carrier-protein] synthase (n-C12:1), EC 2.3.1.41
   Cis-dec-3-enoyl-[acyl-carrier protein] (n-C10:1) + H+ + Malonyl-[acyl-carrier protein] => 3-oxo-cis-dodec-5-enoyl-[acyl-carrier protein] + Acyl carrier protein + CO2  (cytosol)
   Genes: WP_027134557.1 or WP_027134755.1

48. 3-oxoacyl-[acyl-carrier-protein] reductase (n-C12:1), EC 1.1.1.100
   3-oxo-cis-dodec-5-enoyl-[acyl-carrier protein] + H+ + NADPH => (R)-3-hydroxy-cis-dodec-5-enoyl-[acyl-carrier protein] + NADP+  (cytosol)
   Genes: WP_027133696.1 or WP_027134016.1 or WP_027134753.1 or WP_027135171.1 or WP_027136229.1 or WP_051329505.1

49. 3-hydroxyacyl-[acyl-carrier-protein] dehydratase (n-C12:1), EC 4.2.1.61
   (R)-3-hydroxy-cis-dodec-5-enoyl-[acyl-carrier protein] => H2O + Trans-3-cis-5-dodecenoyl-[acyl-carrier protein]  (cytosol)
   Genes: WP_084507830.1

50. Enoyl-[acyl-carrier-protein] reductase (NADH) (n-C12:1), EC 1.3.1.9
   H+ + NADH + Trans-3-cis-5-dodecenoyl-[acyl-carrier protein] => Cis-dodec-5-enoyl-[acyl-carrier protein] (n-C12:1) + NAD+  (cytosol)
   Genes: WP_027133467.1 or WP_027134586.1 or WP_035485827.1

51. 3-oxoacyl-[acyl-carrier-protein] synthase (n-C14:1), EC 2.3.1.41
   Cis-dodec-5-enoyl-[acyl-carrier protein] (n-C12:1) + H+ + Malonyl-[acyl-carrier protein] => 3-oxo-cis-myristol-7-eoyl-[acyl-carrier protein] + Acyl carrier protein + CO2  (cytosol)
   Genes: WP_027134557.1 or WP_027134755.1

52. 3-oxoacyl-[acyl-carrier-protein] reductase (n-C14:1), EC 1.1.1.100
   3-oxo-cis-myristol-7-eoyl-[acyl-carrier protein] + H+ + NADPH => (R)-3-hydroxy-cis-myristol-7-eoyl-[acyl-carrier protein] + NADP+  (cytosol)
   Genes: WP_027133696.1 or WP_027134016.1 or WP_027134753.1 or WP_027135171.1 or WP_027136229.1 or WP_051329505.1

53. 3-hydroxyacyl-[acyl-carrier-protein] dehydratase (n-C14:1), EC 4.2.1.61
   (R)-3-hydroxy-cis-myristol-7-eoyl-[acyl-carrier protein] => H2O + Trans-3-cis-7-myristoleoyl-[acyl-carrier protein]  (cytosol)
   Genes: WP_084507830.1

54. Enoyl-[acyl-carrier-protein] reductase (NADH) (n-C14:1), EC 1.3.1.9
   H+ + NADH + Trans-3-cis-7-myristoleoyl-[acyl-carrier protein] => NAD+ + Cis-tetradec-7-enoyl-[acyl-carrier protein] (n-C14:1)  (cytosol)
   Genes: WP_027133467.1 or WP_027134586.1 or WP_035485827.1

55. 3-oxoacyl-[acyl-carrier-protein] synthase (n-C16:1), EC 2.3.1.41
   H+ + Malonyl-[acyl-carrier protein] + Cis-tetradec-7-enoyl-[acyl-carrier protein] (n-C14:1) => 3-oxo-cis-palm-9-eoyl-[acyl-carrier protein] + Acyl carrier protein + CO2  (cytosol)
   Genes: WP_027134557.1 or WP_027134755.1

56. 3-oxoacyl-[acyl-carrier-protein] reductase (n-C16:1), EC 1.1.1.100
   3-oxo-cis-palm-9-eoyl-[acyl-carrier protein] + H+ + NADPH => (R)-3-hydroxy-cis-palm-9-eoyl-[acyl-carrier protein] + NADP+  (cytosol)
   Genes: WP_027133696.1 or WP_027134016.1 or WP_027134753.1 or WP_027135171.1 or WP_027136229.1 or WP_051329505.1

57. 3-hydroxyacyl-[acyl-carrier-protein] dehydratase (n-C16:1), EC 4.2.1.61
   (R)-3-hydroxy-cis-palm-9-eoyl-[acyl-carrier protein] => H2O + Trans-3-cis-9-palmitoleoyl-[acyl-carrier protein]  (cytosol)
   Genes: WP_084507830.1

58. Enoyl-[acyl-carrier-protein] reductase (NADH) (n-C16:1), EC 1.3.1.9
   H+ + NADH + Trans-3-cis-9-palmitoleoyl-[acyl-carrier protein] => Cis-hexadec-9-enoyl-[acyl-carrier protein] (n-C16:1) + NAD+  (cytosol)
   Genes: WP_027133467.1 or WP_027134586.1 or WP_035485827.1

59. Enoyl-[acyl-carrier-protein] reductase (NADPH) (n-C16:1), EC 1.3.1.10
   H+ + NADPH + Trans-3-cis-9-palmitoleoyl-[acyl-carrier protein] => Cis-hexadec-9-enoyl-[acyl-carrier protein] (n-C16:1) + NADP+  (cytosol)
   Genes: WP_027133467.1 or WP_035485827.1

60. Enoyl-[acyl-carrier-protein] reductase (NADPH) (n-C14:1), EC 1.3.1.10
   H+ + NADPH + Trans-3-cis-7-myristoleoyl-[acyl-carrier protein] => NADP+ + Cis-tetradec-7-enoyl-[acyl-carrier protein] (n-C14:1)  (cytosol)
   Genes: WP_027133467.1 or WP_035485827.1

61. Enoyl-[acyl-carrier-protein] reductase (NADPH) (n-C12:1), EC 1.3.1.10
   H+ + NADPH + Trans-3-cis-5-dodecenoyl-[acyl-carrier protein] => Cis-dodec-5-enoyl-[acyl-carrier protein] (n-C12:1) + NADP+  (cytosol)
   Genes: WP_027133467.1 or WP_035485827.1

62. Enoyl-[acyl-carrier-protein] reductase (NADPH) (n-C8:0), EC 2.3.1.86
   H+ + NADPH + Trans-Oct-2-enoyl-[acyl-carrier protein] => NADP+ + Octanoyl-ACP (n-C8:0ACP)  (cytosol)
   Genes: WP_027133467.1 or WP_035485827.1

63. Enoyl-[acyl-carrier-protein] reductase (NADPH) (n-C6:0), EC 2.3.1.86
   H+ + NADPH + Trans-Hex-2-enoyl-[acyl-carrier protein] => Hexanoyl-ACP (n-C6:0ACP) + NADP+  (cytosol)
   Genes: WP_027133467.1 or WP_035485827.1

64. Enoyl-[acyl-carrier-protein] reductase (NADPH) (n-C4:0), EC 2.3.1.86
   But-2-enoyl-[acyl-carrier protein] + H+ + NADPH => Butyryl-ACP (n-C4:0ACP) + NADP+  (cytosol)
   Genes: WP_027133467.1 or WP_035485827.1

65. D-alanine-D-alanine ligase (reversible), EC 6.3.2.4
   2 D-Alanine + ATP <=> ADP + D-Alanyl-D-alanine + H+ + Phosphate  (cytosol)
   Genes: WP_027133978.1

66. UDP-N-acetylmuramoyl-L-alanyl-D-glutamyl-meso-2,6-diaminopimeloyl-D-alanyl-D-alanine synthetase, EC 6.3.2.10
   D-Alanyl-D-alanine + ATP + UDP-N-acetylmuramoyl-L-alanyl-D-gamma-glutamyl-meso-2,6-diaminopimelate => ADP + H+ + Phosphate + UDP-N-acetylmuramoyl-L-alanyl-D-glutamyl-meso-2,6-diaminopimeloyl-D-alanyl-D-alanine  (cytosol)
   Genes: WP_027133971.1

67. Phospho-N-acetylmuramoyl-pentapeptide-transferase (meso-2,6-diaminopimelate), EC 2.7.8.13
   Undecaprenyl phosphate + UDP-N-acetylmuramoyl-L-alanyl-D-glutamyl-meso-2,6-diaminopimeloyl-D-alanyl-D-alanine => Undecaprenyl-diphospho-N-acetylmuramoyl-L-alanyl-D-glutamyl-meso-2,6-diaminopimeloyl-D-alanyl-D-alanine + UMP  (cytosol)
   Genes: WP_027133972.1

68. UDP-N-acetylglucosamine-N-acetylmuramyl-(pentapeptide)pyrophosphoryl-undecaprenol N-acetylglucosamine transferase, EC 2.4.1.227
   UDP-N-acetyl-D-glucosamine + Undecaprenyl-diphospho-N-acetylmuramoyl-L-alanyl-D-glutamyl-meso-2,6-diaminopimeloyl-D-alanyl-D-alanine => H+ + Undecaprenyl-diphospho-N-acetylmuramoyl-(N-acetylglucosamine)-L-ala-D-glu-meso-2,6-diaminopimeloyl-D-ala-D-ala + UDP  (cytosol)
   Genes: WP_027133975.1

69. Fatty-acid-CoA ligase (decanoate transport via vectoral Co-A coupling)
   ATP [cytosol] + CoA [cytosol] + Decanoate (n-C10:0) [periplasm] + H+ [periplasm] => AMP [cytosol] + Decanoyl-CoA (n-C10:0CoA) [cytosol] + H+ [cytosol] + Diphosphate [cytosol]
   Genes: WP_027134147.1 or WP_035486032.1 or WP_051328558.1 or WP_051329311.1

70. Fatty-acid-CoA ligase (dodecanoate transport via vectoral Co-A coupling)
   ATP [cytosol] + CoA [cytosol] + Dodecanoate (n-C12:0) [periplasm] + H+ [periplasm] => AMP [cytosol] + Dodecanoyl-CoA (n-C12:0CoA) [cytosol] + H+ [cytosol] + Diphosphate [cytosol]
   Genes: WP_027134147.1 or WP_035486032.1 or WP_051328558.1 or WP_051329311.1

71. Fatty-acid-CoA ligase (tetradecanoate transport via vectoral Co-A coupling)
   ATP [cytosol] + CoA [cytosol] + H+ [periplasm] + Tetradecanoate (n-C14:0) [periplasm] => AMP [cytosol] + H+ [cytosol] + Diphosphate [cytosol] + Tetradecanoyl-CoA (n-C14:0CoA) [cytosol]
   Genes: WP_027134147.1 or WP_035486032.1 or WP_051328558.1 or WP_051329311.1

72. Fatty-acid-CoA thioesterase (tetradecanoate), EC 3.1.2.2
   H2O + Tetradecanoyl-CoA (n-C14:0CoA) => CoA + H+ + Tetradecanoate (n-C14:0)  (cytosol)
   Genes: WP_035484628.1

73. Fatty-acid-CoA ligase (tetradecenoate transport via vectoral Co-A coupling)
   ATP [cytosol] + CoA [cytosol] + H+ [periplasm] + Tetradecenoate (n-C14:1) [periplasm] => AMP [cytosol] + H+ [cytosol] + Diphosphate [cytosol] + Tetradecenoyl-CoA (n-C14:1CoA) [cytosol]
   Genes: WP_027134147.1 or WP_035486032.1 or WP_051328558.1 or WP_051329311.1

74. Fatty-acid-CoA ligase (hexadecanoate transport via vectoral Co-A coupling)
   ATP [cytosol] + CoA [cytosol] + H+ [periplasm] + Hexadecanoate (n-C16:0) [periplasm] => AMP [cytosol] + H+ [cytosol] + Palmitoyl-CoA (n-C16:0CoA) [cytosol] + Diphosphate [cytosol]
   Genes: WP_027134147.1 or WP_035486032.1 or WP_051328558.1 or WP_051329311.1

75. Fatty-acid-CoA thioesterase (hexadecanoate), EC 3.1.2.22
   H2O + Palmitoyl-CoA (n-C16:0CoA) => CoA + H+ + Hexadecanoate (n-C16:0)  (cytosol)
   Genes: WP_035484628.1

76. Fatty-acid-CoA ligase (hexadecenoate transport via vectoral Co-A coupling)
   ATP [cytosol] + CoA [cytosol] + H+ [periplasm] + Hexadecenoate (n-C16:1) [periplasm] => AMP [cytosol] + H+ [cytosol] + Hexadecenoyl-CoA (n-C16:1CoA) [cytosol] + Diphosphate [cytosol]
   Genes: WP_027134147.1 or WP_035486032.1 or WP_051328558.1 or WP_051329311.1

77. Fatty-acid-CoA thioesterase (hexadecenoate)
   H2O + Hexadecenoyl-CoA (n-C16:1CoA) => CoA + H+ + Hexadecenoate (n-C16:1)  (cytosol)
   Genes: WP_035484628.1

78. Fatty-acid-CoA ligase (octadecanoate transport via vectoral Co-A coupling)
   ATP [cytosol] + CoA [cytosol] + H+ [periplasm] + Octadecanoate (n-C18:0) [periplasm] => AMP [cytosol] + H+ [cytosol] + Diphosphate [cytosol] + Stearoyl-CoA (n-C18:0CoA) [cytosol]
   Genes: WP_027134147.1 or WP_035486032.1 or WP_051328558.1 or WP_051329311.1

79. Fatty-acid-CoA thioesterase (octadecanoate), EC 3.1.2.2
   H2O + Stearoyl-CoA (n-C18:0CoA) => CoA + H+ + Octadecanoate (n-C18:0)  (cytosol)

80. Fatty-acid-CoA ligase (octadecenoate transport via vectoral Co-A coupling)
   ATP [cytosol] + CoA [cytosol] + H+ [periplasm] + Octadecenoate (n-C18:1) [periplasm] => AMP [cytosol] + H+ [cytosol] + Octadecenoyl-CoA (n-C18:1CoA) [cytosol] + Diphosphate [cytosol]
   Genes: WP_027134147.1 or WP_035486032.1 or WP_051328558.1 or WP_051329311.1

81. Fatty-acid-CoA ligase (hexanoate transport via vectoral Co-A coupling)
   ATP [cytosol] + CoA [cytosol] + H+ [periplasm] + Hexanoate (n-C6:0) [periplasm] => AMP [cytosol] + H+ [cytosol] + Hexanoyl-CoA (n-C6:0CoA) [cytosol] + Diphosphate [cytosol]
   Genes: WP_027134147.1 or WP_035486032.1 or WP_051328558.1 or WP_051329311.1

82. Fatty-acid-CoA ligase (octanoate transport via vectoral Co-A coupling)
   ATP [cytosol] + CoA [cytosol] + H+ [periplasm] + Octanoate (n-C8:0) [periplasm] => AMP [cytosol] + H+ [cytosol] + Octanoyl-CoA (n-C8:0CoA) [cytosol] + Diphosphate [cytosol]
   Genes: WP_027134147.1 or WP_035486032.1 or WP_051328558.1 or WP_051329311.1

83. Glucosamine-1-phosphate N-acetyltransferase, EC 2.3.1.157
   Acetyl-CoA + D-Glucosamine 1-phosphate => N-Acetyl-D-glucosamine 1-phosphate + CoA + H+  (cytosol)
   Genes: WP_027134295.1

84. UDP-N-acetylglucosamine diphosphorylase, EC 2.7.7.23
   N-Acetyl-D-glucosamine 1-phosphate + H+ + UTP => Diphosphate + UDP-N-acetyl-D-glucosamine  (cytosol)
   Genes: WP_027134295.1

85. UDP-N-acetylglucosamine 1-carboxyvinyltransferase, EC 2.5.1.7
   Phosphoenolpyruvate + UDP-N-acetyl-D-glucosamine => Phosphate + UDP-N-acetyl-3-O-(1-carboxyvinyl)-D-glucosamine  (cytosol)
   Genes: WP_027134736.1 or WP_035487386.1

86. UDP-N-acetylenolpyruvoylglucosamine reductase, EC 1.3.1.98
   H+ + NADPH + UDP-N-acetyl-3-O-(1-carboxyvinyl)-D-glucosamine => NADP+ + UDP-N-acetylmuramate  (cytosol)
   Genes: WP_027133977.1 or WP_084507044.1

87. UDP-N-acetylmuramoyl-L-alanine synthetase, EC 6.3.2.8
   L-Alanine + ATP + UDP-N-acetylmuramate => ADP + H+ + Phosphate + UDP-N-acetylmuramoyl-L-alanine  (cytosol)
   Genes: WP_027133976.1

88. UDP-N-acetylmuramoyl-L-alanyl-D-glutamate synthetase, EC 6.3.2.9
   ATP + D-Glutamate + UDP-N-acetylmuramoyl-L-alanine => ADP + H+ + Phosphate + UDP-N-acetylmuramoyl-L-alanyl-D-glutamate  (cytosol)
   Genes: WP_027133973.1

89. UDP-N-acetylmuramoyl-L-alanyl-D-glutamyl-meso-2,6-diaminopimelate synthetase, EC 6.3.2.13
   Meso-2,6-Diaminoheptanedioate + ATP + UDP-N-acetylmuramoyl-L-alanyl-D-glutamate => ADP + H+ + Phosphate + UDP-N-acetylmuramoyl-L-alanyl-D-gamma-glutamyl-meso-2,6-diaminopimelate  (cytosol)
   Genes: WP_027133970.1

90. Alpha-D-glucose cytidylyltransferase, EC 2.7.7.33
   CTP + D-Glucose 1-phosphate + H+ <=> Diphosphate + CDP-glucose  (cytosol)
   Genes: WP_027133634.1

91. CDP glucose 4 6 dehydratase, EC 4.2.1.45
   CDP-glucose => H2O + CDP-4-dehydro-6-deoxy-D-glucose  (cytosol)

92. CDP 4 dehydro 6 deoxyglucose reductase
   H+ + NADH + CDP-4-dehydro-6-deoxy-D-glucose => H2O + NAD+ + CDP-4-dehydro-3-6-dideoxy-D-glucose  (cytosol)

93. CDP abequose synthase
   H+ + NADH + CDP-4-dehydro-3-6-dideoxy-D-glucose => NAD+ + CDP-abequose  (cytosol)

94. Abequosyl transferase
   CDP-abequose + Undecaprenyl diphosphate galactose-rhamnose-mannose => CDP + H+ + Undecaprenyl diphosphate galactose-rhamnose-mannose-abequose  (cytosol)

95. O-antigen Acetyl-Transferase
   Acetyl-CoA + Undecaprenyl diphosphate galactose-rhamnose-mannose-abequose => CoA + Undecaprenyl diphosphate galactose-rhamnose-mannose-abequose-acetyl  (cytosol)

96. Glucose-1-phosphate thymidylyltransferase, EC 2.7.7.24
   DTTP + D-Glucose 1-phosphate + H+ => DTDPglucose + Diphosphate  (cytosol)
   Genes: WP_027133634.1 or WP_084506698.1

97. DTDPglucose 4,6-dehydratase, EC 4.2.1.46
   DTDPglucose => DTDP-4-dehydro-6-deoxy-D-glucose + H2O  (cytosol)
   Genes: WP_027132503.1 or WP_027132718.1 or WP_051328837.1 or WP_051329085.1 or WP_084506969.1

98. DTDP-4-dehydrorhamnose 3,5-epimerase, EC 5.1.3.13
   DTDP-4-dehydro-6-deoxy-D-glucose => DTDP-4-dehydro-6-deoxy-L-mannose  (cytosol)
   Genes: WP_084507793.1

99. DTDP-4-dehydrorhamnose reductase, EC 1.1.1.133
   DTDP-4-dehydro-6-deoxy-L-mannose + H+ + NADPH => DTDP-L-rhamnose + NADP+  (cytosol)

100. Rhamnosyl transferase
   DTDP-L-rhamnose + Undecaprenyl diphosphate galactose => DTDP + H+ + Undecaprenyl diphosphate galactose-rhamnose  (cytosol)

101. Mannosyl transferase
   GDP-D-mannose + Undecaprenyl diphosphate galactose-rhamnose => GDP + H+ + Undecaprenyl diphosphate galactose-rhamnose-mannose  (cytosol)

102. UTP-glucose-1-phosphate uridylyltransferase (irreversible), EC 2.7.7.9
   D-Glucose 1-phosphate + H+ + UTP => Diphosphate + UDPglucose  (cytosol)
   Genes: WP_027135295.1

103. UDPglucose 6-dehydrogenase, EC 1.1.1.22
   H2O + 2 NAD+ + UDPglucose => 3 H+ + 2 NADH + UDP-D-glucuronate  (cytosol)
   Genes: WP_027135296.1

104. Glutamine-fructose-6-phosphate transaminase, EC 2.6.1.16
   D-Fructose 6-phosphate + L-Glutamine => D-Glucosamine 6-phosphate + L-Glutamate  (cytosol)
   Genes: WP_027134509.1 or WP_027136268.1

105. Phosphoglucosamine mutase, EC 5.4.2.10
   D-Glucosamine 1-phosphate <=> D-Glucosamine 6-phosphate  (cytosol)
   Genes: WP_027134551.1

106. Myo-inositol 1-phosphatase, EC 3.1.3.25
   H2O + 1D-myo-Inositol 1-phosphate => Myo-Inositol + Phosphate  (cytosol)
   Genes: WP_035485894.1 or WP_051329694.1 or WP_084507533.1

107. Undecaprenyl-diphosphatase
   H2O + Undecaprenyl diphosphate => H+ + Phosphate + Undecaprenyl phosphate  (cytosol)
   Genes: WP_027133099.1

108. Undecaprenol-phosphate galactosephosphotransferase
   2 H+ + Undecaprenyl phosphate + UDPgalactose => UMP + Undecaprenyl diphosphate galactose  (cytosol)

109. Undecaprenyl phosphate 4-amino-4-deoxy L-arabinose synthase
   Undecaprenyl phosphate + Uridine 5''-diphospho-{beta}-4-deoxy-4-amino-L-arabinose => Undecaprenyl phosphate-4-amino-4-deoxy-L-arabinose + UDP  (cytosol)
   Genes: WP_027132438.1

110. GDP-mannose phyrophosphatase, EC 3.6.1.21
   GDP-D-mannose + H2O => GMP + 2 H+ + D-Mannose 1-phosphate  (cytosol)
   Genes: WP_051328801.1

111. Mannose-1-phosphate guanylyltransferase (GDP), EC 2.7.7.22
   GDP + H+ + D-Mannose 1-phosphate => GDP-D-mannose + Phosphate  (cytosol)
   Genes: WP_051328916.1 or WP_084506883.1

Genes: WP_084507830.1, WP_027133696.1, WP_027134016.1, WP_027134753.1, WP_027135171.1, WP_027136229.1, WP_051329505.1, WP_027134557.1, WP_027134755.1, WP_027133978.1, WP_027133467.1, WP_027134586.1, WP_035485827.1, WP_035484628.1, WP_027134147.1, WP_035486032.1, WP_051328558.1, WP_051329311.1, WP_027134295.1, WP_027133634.1, WP_084506698.1, WP_027135295.1, WP_051328801.1, WP_027134509.1, WP_027136268.1, WP_051328916.1, WP_084506883.1, WP_035485894.1, WP_051329694.1, WP_084507533.1, WP_027133972.1, WP_027134551.1, WP_084507793.1, WP_027132503.1, WP_027132718.1, WP_051328837.1, WP_051329085.1, WP_084506969.1, WP_027133970.1, WP_027134736.1, WP_035487386.1, WP_027133975.1, WP_027133973.1, WP_027133976.1, WP_027133977.1, WP_084507044.1, WP_027133099.1, WP_027135296.1, WP_027133971.1, WP_027132438.1

Subsystem: Cell Envelope Biosynthesis